fatty acid elongation -- saturated

Organism: Prunus avium
Source: SweetcherryCyc enzyme list, placed on PMN pathways by enzyme name (computationally predicted pathway/genome database)

Steps:
1. a 2,3,4-saturated fatty acyl-[acp] + a malonyl-[acp] + H+ => a 3-oxoacyl-[acyl-carrier protein] + CO2 + a soluble [acyl-carrier protein] (EC 2.3.1.179, 2.3.1.41; 3-OXOACYL-ACP-SYNTH-RXN)
   no enzyme is linked to this step in the database
2. a 3-oxoacyl-[acyl-carrier protein] + NADPH + H+ => a (3R)-3-hydroxyacyl-[acyl-carrier protein] + NADP+ (EC 1.1.1.100; 3-OXOACYL-ACP-REDUCT-RXN)
   enzyme: 3-oxoacyl-[ACP] reductase, encoded by PAV_SC0001013.1_G060.1.MK, PAV_SC0001196.1_G1810.1.MK, PAV_SC0001444.1_G170.1.MK, PAV_SC0000351.1_G450.1.MK, PAV_SC0002130.1_G010.1.MK, PAV_SC0005894.1_G010.1.BR
3. a (3R)-3-hydroxyacyl-[acyl-carrier protein] => a trans-2-enoyl-[acyl-carrier protein] + H2O (EC 4.2.1.59; 3-HYDROXYDECANOYL-ACP-DEHYDR-RXN)
   enzyme: 3-hydroxyacyl-[acp] dehydratase, encoded by PAV_SC0001323.1_G660.1.MK, PAV_SC0003279.1_G010.1.MK
4. a trans-2-enoyl-[acyl-carrier protein] + NADH + H+ => a 2,3,4-saturated fatty acyl-[acp] + NAD+ (EC 1.3.1.9; ENOYL-ACP-REDUCT-NADH-RXN)
   enzyme: 2,3,4-saturated fatty acyl-[acp]:NAD+ oxidoreductase, encoded by PAV_SC0001974.1_G120.1.MK, PAV_SC0002024.1_G170.1.MK, PAV_SC0000399.1_G110.1.MK, PAV_SC0004416.1_G040.1.MK
5. NADPH + a trans-2-enoyl-[acyl-carrier protein] + H+ => a 2,3,4-saturated fatty acyl-[acp] + NADP+ (EC 1.3.1.10, 1.3.1.104, 1.3.1.39; ENOYL-ACP-REDUCT-NADPH-RXN)
   enzyme: 2,3,4-saturated fatty acyl-[acp] dehydrogenase, encoded by PAV_SC0000323.1_G300.1.MK, PAV_SC0002654.1_G010.1.MK
   follows step 3

Genes (14): PAV_SC0001013.1_G060.1.MK, PAV_SC0001196.1_G1810.1.MK, PAV_SC0001444.1_G170.1.MK, PAV_SC0000351.1_G450.1.MK, PAV_SC0002130.1_G010.1.MK, PAV_SC0005894.1_G010.1.BR, PAV_SC0001323.1_G660.1.MK, PAV_SC0003279.1_G010.1.MK, PAV_SC0001974.1_G120.1.MK, PAV_SC0002024.1_G170.1.MK, PAV_SC0000399.1_G110.1.MK, PAV_SC0004416.1_G040.1.MK, PAV_SC0000323.1_G300.1.MK, PAV_SC0002654.1_G010.1.MK

Identifier: FASYN-ELONG-PWY
Pathway class: Fatty Acid Biosynthesis
Linked pathways: an acetoacetyl-[acp] -> fatty acid biosynthesis initiation I
Evidence in the reference record: experimental

Summary (from the reference record of this pathway):
The existence of this pathway in Arabidopsis is supported by literature evidence. The computational assignments of enzymes and genes to the pathway remain to be validated. Condensing enzymes, KAS I and KAS II are responsible for the elongation steps from C4 to C16, and from C16 to C18, respectively.
